AMP biosynthesis via salvage pathway in Geodermatophilus aquaeductus

Class: Purine metabolism. Proteins placed by automatic annotation (unreviewed entries).

Sub-pathway: AMP from ADP
Step 1 of 1: adenylate kinase (EC 2.7.4.3). Genes: adk (SAMN06273567_101186, A0A521ALV8)
  AMP + ATP = 2 ADP [RHEA:12973]

Sub-pathway: AMP from adenine
Step 1 of 1: adenine phosphoribosyltransferase (EC 2.4.2.7). Genes: apt (SAMN06273567_103133, A0A521DEL9)
  AMP + diphosphate = 5-phospho-alpha-D-ribose 1-diphosphate + adenine [RHEA:16609]
